A KEGG organism pathway
Organism: Fusarium venenatum (Eukaryotes > Fungi > Ascomycetes > Sordariomycetes)
Derived from the reference map by orthology, which does not show that the pathway is active here.

Reaction sequence 1:
(1) UDP-glucose => UDP-glucuronate. UDP-glucose + H2O + 2 NAD+ <=> UDP-glucuronate + 2 NADH + 2 H+ (R00286, EC 1.1.1.22). Catalysed by UDPglucose 6-dehydrogenase: FVRRES_07309.
(2) UDP-glucuronate <=> UDP-D-galacturonate (R01385, EC 5.1.3.6). Catalysed by UDP-glucuronate 4-epimerase: FVRRES_05960.

Reaction sequence 2 (genes listed for only part of it):
(1) D-Glucose 1-phosphate => UDP-glucose. UTP + D-Glucose 1-phosphate <=> Diphosphate + UDP-glucose (R00289, EC 2.7.7.9). Catalysed by UTP--glucose-1-phosphate uridylyltransferase: FVRRES_00694.
(2) UDP-glucose => UDP-glucuronate. Reaction R00286 (FVRRES_07309), as in step 1 of reaction sequence 1.
(3) UDP-glucuronate <=> beta-D-Glucuronoside. Reaction R01383. No gene is listed for this step.
(4) beta-D-Glucuronoside => D-Glucuronate. H2O + beta-D-Glucuronoside <=> D-Glucuronate + Alcohol (R01478, EC 3.2.1.31). Catalysed by beta-glucuronidase: FVRRES_12417.
(5) D-Glucuronate <=> L-Gulonate. L-Gulonate + NADP+ <=> D-Glucuronate + NADPH + H+ (R01481, EC 1.1.1.2). Catalysed by alcohol dehydrogenase (NADP+): FVRRES_00363, FVRRES_02017, FVRRES_06511, FVRRES_11325, FVRRES_13873.
(6) L-Gulonate <=> L-Gulono-1,4-lactone. L-Gulono-1,4-lactone + H2O <=> L-Gulonate (R02933, EC 3.1.1.17). Catalysed by gluconolactonase: FVRRES_03782, FVRRES_06365, FVRRES_06836.
(7) L-Gulono-1,4-lactone => Ascorbate. L-Gulono-1,4-lactone + Oxygen <=> L-xylo-Hexulonolactone + Hydrogen peroxide (R03184, EC 1.1.3.8). Catalysed by L-gulonolactone oxidase: FVRRES_02650. Then: Ascorbate <=> L-xylo-Hexulonolactone (R00647). Non-enzymatic. Alternatively: L-Gulono-1,4-lactone + Oxygen <=> Ascorbate + Hydrogen peroxide (R10053, EC 1.1.3.8). Catalysed by L-gulonolactone oxidase: FVRRES_02650.

Further reactions:
* myo-Inositol => D-Glucuronate. myo-Inositol + Oxygen <=> D-Glucuronate + H2O (R01184, EC 1.13.99.1). Catalysed by inositol oxygenase: FVRRES_03208.
* D-Glucuronolactone <=> D-Glucarate. D-Glucuronolactone + NAD+ + 2 H2O <=> D-Glucarate + NADH + H+ (R02957, EC 1.2.1.3). Catalysed by aldehyde dehydrogenase (NAD+): FVRRES_00246, FVRRES_01236, FVRRES_02546, FVRRES_02674, FVRRES_02701, FVRRES_02797, FVRRES_07258, FVRRES_09395, FVRRES_10385.
* D-Glucarate <=> 5-Dehydro-4-deoxy-D-glucarate. D-Glucarate <=> 5-Dehydro-4-deoxy-D-glucarate + H2O (R02752, EC 4.2.1.40). Catalysed by glucarate dehydratase: FVRRES_06640.
* 2,5-Dioxopentanoate <=> 2-Oxoglutarate. 2,5-Dioxopentanoate + NADP+ + H2O <=> 2-Oxoglutarate + NADPH + H+ (R00264, EC 1.2.1.3). Catalysed by aldehyde dehydrogenase (NAD+): FVRRES_00246, FVRRES_01236, FVRRES_02546, FVRRES_02674, FVRRES_02701, FVRRES_02797, FVRRES_07258, FVRRES_09395, FVRRES_10385.
* D-Glucarate <=> 2-Dehydro-3-deoxy-D-glucarate. D-Glucarate <=> 2-Dehydro-3-deoxy-D-glucarate + H2O (R08056, EC 4.2.1.40). Catalysed by glucarate dehydratase: FVRRES_06640.
* D-Arabinono-1,4-lactone => Dehydro-D-arabinono-1,4-lactone. D-Arabinono-1,4-lactone + Oxygen <=> Dehydro-D-arabinono-1,4-lactone + Hydrogen peroxide (R02715, EC 1.1.3.37). Catalysed by D-arabinono-1,4-lactone oxidase: FVRRES_05328.

Name of this pathway: Ascorbate and aldarate metabolism - Fusarium venenatum
KEGG pathway fvn00053
Class: Metabolism > Carbohydrate metabolism

Modules complete in this genome:
* UDP-GlcA/GalA biosynthesis, UDP-Glc => UDP-GlcA => UDP-GalA (M00999)
